L-proline biosynthesis in Chitinibacter bivalviorum

Class: Amino-acid biosynthesis. Proteins placed by automatic annotation (unreviewed entries).

Sub-pathway: L-glutamate 5-semialdehyde from L-glutamate
Step 1 of 2: glutamate 5-kinase (EC 2.7.2.11). Genes: proB (HQ393_12805, A0A7H9BK42)
  L-glutamate + ATP = L-glutamyl 5-phosphate + ADP [RHEA:14877]
Step 2 of 2: glutamate-5-semialdehyde dehydrogenase (EC 1.2.1.41). Genes: proA (HQ393_15290, A0A7H9BM06)
  L-glutamate 5-semialdehyde + phosphate + NADP(+) = L-glutamyl 5-phosphate + NADPH + H(+) [RHEA:19541]

Sub-pathway: L-proline from L-glutamate 5-semialdehyde
Step 1 of 1: pyrroline-5-carboxylate reductase (EC 1.5.1.2). Genes: proC (HQ393_01105, A0A7H9BEA1)
  L-proline + NADP(+) = (S)-1-pyrroline-5-carboxylate + NADPH + 2 H(+) [RHEA:14109]
  L-proline + NAD(+) = (S)-1-pyrroline-5-carboxylate + NADH + 2 H(+) [RHEA:14105]
